EMBL GEMs Microbacterium mangrovi MUSC 115: Galactose metabolism
Organism: Microbacterium mangrovi MUSC 115
4 reactions and 3 genes.
The model file names no subsystems; reactions are grouped by the subsystem or pathway that their identifiers have in BiGG, VMH, KEGG or MetaCyc, so a group may be only a fragment of its pathway.

reaction | equation | compartment | EC | gene rule | PMID
GALT: Galactose 1 phosphate uridylyltransferase | Alpha-D-Galactose 1-phosphate + H+ + UTP <-> Diphosphate + UDPgalactose | cytosol | 2.7.7.64 | WP_039398998.1 | -
RAFGH: Raffinose galactohydrolase | H2O + Raffinose -> D-Galactose + Sucrose | cytosol | 3.2.1.22 | WP_039403123.1 | -
GLCAASE3: Beta-glucuronidase (tryptophanyl) | H2O + Tryptophanyl-beta-D-glucuronide -> D-Glucuronate + H+ + L-Tryptophan | cytosol | - | WP_039402669.1 | -
GLCURT: Glucuronosyltransferase (tryptophanyl) | L-Tryptophan + UDP-D-glucuronate <-> UDP + Tryptophanyl-beta-D-glucuronide | cytosol | - | - | -